Peptidyl-diphthamide biosynthesis in Lachnellula cervina

Class: Protein modification. Proteins placed by automatic annotation (unreviewed entries).

Member: 2-(3-amino-3-carboxypropyl)histidine synthase (EC 2.5.1.108). Genes: DPH1 (LCER1_G002536, A0A7D8Z0C9)
  L-histidyl-[translation elongation factor 2] + S-adenosyl-L-methionine = 2-[(3S)-amino-3-carboxypropyl]-L-histidyl-[translation elongation factor 2] + S-methyl-5'-thioadenosine + H(+) [RHEA:36783]
Member: diphthine methyl ester synthase (EC 2.1.1.314). Genes: DPH5 (LCER1_G005724, A0A7D8YVT5)
  2-[(3S)-amino-3-carboxypropyl]-L-histidyl-[translation elongation factor 2] + 4 S-adenosyl-L-methionine = diphthine methyl ester-[translation elongation factor 2] + 4 S-adenosyl-L-homocysteine + 3 H(+) [RHEA:42652]
Member. Genes: dph-3 (LCER1_G006067, A0A7D8UZ76)
  2 [3Fe-4S](0)-[protein] + 2 Fe(2+)-[Dph3] + NADH = 2 [4Fe-4S](1+)-[protein] + 2 [Dph3] + NAD(+) + H(+) [RHEA:71239]
  [3Fe-4S](1+)-[protein] + Fe(2+)-[Dph3] = [3Fe-4S](0)-[protein] + Fe(3+)-[Dph3] [RHEA:71235]
Other members. Genes: dph-2 (LCER1_G007422, A0A7D8UPD4)
